Alanine and Aspartate Metabolism in Pseudacidovorax intermedius NS331
Subsystem of EMBL GEMs Pseudacidovorax intermedius NS331, a genome-scale metabolic model of Pseudacidovorax intermedius NS331. It holds 9 reactions and 14 genes.
The model file names no subsystems; reactions are grouped by the subsystem or pathway that their identifiers have in BiGG, VMH, KEGG or MetaCyc, so a group may be only a fragment of its pathway.

1. Alanine racemase, EC 5.1.1.1
   L-Alanine <-> D-Alanine  (cytosol)
   Genes: WP_058643881.1 or WP_082702153.1

2. D-Amino acid dehydrogenase, EC 1.4.99.1
   D-Alanine + FAD + H2O -> FADH2 + Ammonium + Pyruvate  (cytosol)
   Genes: WP_058641391.1 or WP_058641443.1 or WP_058641524.1

3. L-alanine transaminase, EC 2.6.1.2
   2-Oxoglutarate + L-Alanine <-> L-Glutamate + Pyruvate  (cytosol)
   Genes: WP_058640595.1 or WP_058640664.1 or WP_058643154.1

4. Aspartate transaminase, EC 2.6.1.1
   2-Oxoglutarate + L-Aspartate <-> L-Glutamate + Oxaloacetate  (cytosol)
   Genes: WP_058640595.1 or WP_058640664.1 or WP_058641610.1 or WP_058643648.1

5. E L-alanine-alpha-keto acid aminotransferase, EC 2.6.1.12
   L-Alanine + Oxaloacetate <-> L-Aspartate + Pyruvate  (cytosol)
   Genes: WP_058641993.1

6. Asparagine synthetase, EC 6.3.1.1
   L-Aspartate + ATP + Ammonium -> AMP + L-Asparagine + H+ + Diphosphate  (cytosol)
   Genes: WP_058641577.1

7. L-asparaginase, EC 3.5.1.38
   L-Asparagine + H2O -> L-Aspartate + Ammonium  (cytosol)
   Genes: WP_058641577.1 or WP_058642631.1

8. Aspartate semialdehyde dehydrogenase  irreversible, EC 1.2.1.11
   4-Phospho-L-aspartate + H+ + NADPH -> L-Aspartate 4-semialdehyde + NADP+ + Phosphate  (cytosol)
   Genes: WP_058644246.1

9. L-asparaginase, EC 3.5.1.38
   L-Asparagine + H2O -> L-Aspartate + Ammonium  (periplasm)
   Genes: WP_058641577.1